A KEGG organism pathway
Organism: Halosimplex rubrum (Prokaryotes > Archaea > Methanobacteriota > Halosimplex)
Genes are placed on KEGG's reference pathway by orthology. The organism may not use every step.

Reactions:
- Propanoyl-CoA <=> Propenoyl-CoA. Electron-transferring flavoprotein + Propanoyl-CoA <=> Reduced electron-transferring flavoprotein + Propenoyl-CoA (R04432, EC 1.3.8.1). Catalysed by butyryl-CoA dehydrogenase: HZS55_17645.
- beta-Alanine <=> 3-Oxopropanoate. beta-Alanine + 2-Oxoglutarate <=> 3-Oxopropanoate + L-Glutamate (R00908, EC 2.6.1.19). Catalysed by 4-aminobutyrate aminotransferase: HZS55_17995.
- beta-Alanine => D-4'-Phosphopantothenate. ATP + (R)-4-Phosphopantoate + beta-Alanine <=> AMP + Diphosphate + D-4'-Phosphopantothenate (R09379, EC 6.3.2.36). Catalysed by 4-phosphopantoate---beta-alanine ligase: HZS55_08705.
- L-Aspartate => beta-Alanine. L-Aspartate <=> beta-Alanine + CO2 (R00489, EC 4.1.1.11). Catalysed by tyrosine decarboxylase / aspartate 1-decarboxylase: mfnA (HZS55_08855).
- 3-Aminopropanal => beta-Alanine. 3-Aminopropanal + NAD+ + H2O <=> beta-Alanine + NADH + H+ (R00904, EC 1.2.1.3). Catalysed by aldehyde dehydrogenase (NAD+): HZS55_14845, HZS55_16195.
- 4-Aminobutyraldehyde => 4-Aminobutanoate. 4-Aminobutyraldehyde + NAD+ + H2O <=> 4-Aminobutanoate + NADH + H+ (R02549, EC 1.2.1.3). Catalysed by aldehyde dehydrogenase (NAD+): HZS55_14845, HZS55_16195.

This pathway is beta-Alanine metabolism - Halosimplex rubrum.
KEGG pathway hrr00410
Class: Metabolism > Metabolism of other amino acids
